Organism: Ruegeria pomeroyi DSS-3
Source: RPOM246200Cyc 24.0 (computationally predicted pathway/genome database)

Reactions in order:
1. an oxidized thioredoxin + NADPH + H+ => a reduced thioredoxin + NADP+ (EC 1.8.1.9)
   enzyme: thioredoxin-disulfide reductase, encoded by SPO_RS04550
   follows step 2
2. a reduced thioredoxin + an oxidized electron carrier => an oxidized thioredoxin + a reduced two electron carrier
   no enzyme is linked to this step in the database

Genes (1): SPO_RS04550

This is the pathway thioredoxin pathway

Identifier: THIOREDOX-PWY
Pathway class: Reductant Biosynthesis
Evidence: computational
